Organism: Spirochaeta africana DSM 8902. Proteins placed by automatic annotation (unreviewed entries).

Sub-pathway: 2-hydroxy-3-oxobutyl phosphate from D-ribulose 5-phosphate
Step 1 of 1: 3,4-dihydroxy-2-butanone-4-phosphate synthase (EC 4.1.99.12). Genes: ribB (Spiaf_1323, H9UIQ4)
  D-ribulose 5-phosphate = (2S)-2-hydroxy-3-oxobutyl phosphate + formate + H(+) [RHEA:18457]

Sub-pathway: 5-amino-6-(D-ribitylamino)uracil from GTP
Step 1 of 4: GTP cyclohydrolase II (EC 3.5.4.25). Genes: ribA (Spiaf_0827, H9UHC7)
  GTP + 4 H2O = 2,5-diamino-6-hydroxy-4-(5-phosphoribosylamino)-pyrimidine + formate + 2 phosphate + 3 H(+) [RHEA:23704]
Step 2 of 4: diaminohydroxyphosphoribosylaminopyrimidine deaminase (EC 3.5.4.26); 5-amino-6-(5-phosphoribosylamino)uracil reductase (EC 1.1.1.193). Genes: Spiaf_1325 (H9UIQ6)
  2,5-diamino-6-hydroxy-4-(5-phosphoribosylamino)-pyrimidine + H2O + H(+) = 5-amino-6-(5-phospho-D-ribosylamino)uracil + NH4(+) [RHEA:21868]
  5-amino-6-(5-phospho-D-ribitylamino)uracil + NADP(+) = 5-amino-6-(5-phospho-D-ribosylamino)uracil + NADPH + H(+) [RHEA:17845]

Sub-pathway: riboflavin from 2-hydroxy-3-oxobutyl phosphate and 5-amino-6-(D-ribitylamino)uracil
Step 1 of 2: 6,7-dimethyl-8-ribityllumazine synthase (EC 2.5.1.78). Genes: ribH (Spiaf_1322, H9UIQ3)
  (2S)-2-hydroxy-3-oxobutyl phosphate + 5-amino-6-(D-ribitylamino)uracil = 6,7-dimethyl-8-(1-D-ribityl)lumazine + phosphate + 2 H2O + H(+) [RHEA:26152]

Pathway: riboflavin biosynthesis (cofactor biosynthesis) in Spirochaeta africana DSM 8902.
